Lipids in Paenibacillus algorifonticola XJ259
Subsystem of EMBL GEMs Paenibacillus algorifonticola XJ259, a genome-scale metabolic model of Paenibacillus algorifonticola XJ259. It holds 7 reactions and 3 genes.
The model file names no subsystems; reactions are grouped by the subsystem or pathway that their identifiers have in BiGG, VMH, KEGG or MetaCyc, so a group may be only a fragment of its pathway.

reaction | equation | compartment | EC | gene rule | PMID
Acetyl CoA C acyltransferase  decanoyl CoA | Acetyl-CoA + Decanoyl CoA ⇌ 3-Oxododecanoyl-CoA + CoA | cytosol | 2.3.1.16 | - | -
Acetyl CoA C acyltransferase  dodecanoyl CoA | Acetyl-CoA + Dodecanoyl CoA n C120CoA ⇌ 3-Oxotetradecanoyl-CoA + CoA | cytosol | - | - | -
Acyl CoA dehydrogenase  2 methylbutnoyl CoA | O2 + 2 2-Methylbutanoyl-CoA → 2 H2O + 2 Trans-2-Methylbut-2-enoyl-CoA | cytosol | 1.3.99.2 | WP_046230894.1 | -
Acyl CoA dehydrogenase  decanoyl CoA | NAD+ + Decanoyl CoA ⇌ Trans-Dec-2-enoyl-CoA + H+ + NADH | cytosol | 1.1.1, 1.3.99.3 | WP_046230894.1 | -
Acyl CoA dehydrogenase  dodecanoyl CoA | NAD+ + Dodecanoyl CoA n C120CoA ⇌ H+ + NADH + Trans Dodec 2 enoyl CoA | cytosol | - | WP_046230894.1 | -
3 hydroxyacyl CoA dehydrogenase | NAD+ + 3-Hydroxy-2-methylpropanoate → H+ + NADH + S Methylmalonate semialdehyde | cytosol | - | - | -
B-ketoacyl synthetase (n-C14:0) | Acetyl-CoA + 17 H+ + 6 Malonyl-CoA + 12 NADPH → 6 CO2 + 7 CoA + 5 H2O + 12 NADP+ + Tetradecanoate (n-C14:0) | cytosol | 2.3.1.41 | WP_046230682.1 and WP_046230841.1 | -

Genes: WP_046230894.1, WP_046230682.1, WP_046230841.1